# Chlorocyclohexane and chlorobenzene degradation - Delftia lacustris
KEGG pathway dla00361
Organism: Delftia lacustris (Prokaryotes > Bacteria > Betaproteobacteria > Delftia)
Projected from a reference pathway through KEGG orthologs, so not all of it need apply to this organism.
Class: Metabolism > Xenobiotics biodegradation and metabolism

Reactions:
- Chloranil => Tetrachlorohydroquinone. Tetrachlorohydroquinone + NAD+ <=> Chloranil + NADH + H+ (R11585, EC 1.1.1.404). Catalysed by tetrachlorobenzoquinone reductase: I6G47_19800, I6G47_32225.
- 2-Chloromaleylacetate => 2-Maleylacetate. 2-Chloromaleylacetate + NADH <=> 2-Maleylacetate + NAD+ + Cl- (R05355, EC 1.3.1.32). Catalysed by maleylacetate reductase: I6G47_32010, I6G47_32135, I6G47_33665.
- 1,3,4,6-Tetrachloro-1,4-cyclohexadiene => 2,4,5-Trichloro-2,5-cyclohexadiene-1-ol. 1,3,4,6-Tetrachloro-1,4-cyclohexadiene + H2O <=> 2,4,5-Trichloro-2,5-cyclohexadiene-1-ol + Hydrochloric acid (R05369, EC 3.8.1.5). Catalysed by haloalkane dehalogenase: tadA (I6G47_00105).
- 2,4,5-Trichloro-2,5-cyclohexadiene-1-ol => 2,5-Dichloro-2,5-cyclohexadiene-1,4-diol. 2,4,5-Trichloro-2,5-cyclohexadiene-1-ol + H2O <=> 2,5-Dichloro-2,5-cyclohexadiene-1,4-diol + Hydrochloric acid (R05370, EC 3.8.1.5). Catalysed by haloalkane dehalogenase: tadA.
- 2,5-Dichloro-carboxymethylenebut-2-en-4-olide => 2,5-Dichloro-4-oxohex-2-enedioate. 2,5-Dichloro-carboxymethylenebut-2-en-4-olide + H2O <=> 2,5-Dichloro-4-oxohex-2-enedioate (R06835, EC 3.1.1.45). Catalysed by carboxymethylenebutenolidase: I6G47_29290.
- 2,5-Dichloro-4-oxohex-2-enedioate => 2-Chloro-3-oxoadipate. 2,5-Dichloro-4-oxohex-2-enedioate + 2 NADH + 2 H+ <=> 2-Chloro-3-oxoadipate + Hydrochloric acid + 2 NAD+ (R06848, EC 1.3.1.32). Catalysed by maleylacetate reductase: I6G47_32010, I6G47_32135, I6G47_33665.
- Chloroacetic acid => Glycolate. Chloroacetic acid + H2O <=> Glycolate + Hydrochloric acid (R05287, EC 3.8.1.3). Catalysed by haloacetate dehalogenase: I6G47_02950.
- cis-2-Chloro-4-carboxymethylenebut-2-en-1,4-olide => 2-Chloromaleylacetate. cis-2-Chloro-4-carboxymethylenebut-2-en-1,4-olide + H2O <=> 2-Chloromaleylacetate (R05511, EC 3.1.1.45). Catalysed by carboxymethylenebutenolidase: I6G47_29290.
- trans-4-Carboxymethylenebut-2-en-4-olide => 2-Maleylacetate. trans-4-Carboxymethylenebut-2-en-4-olide + H2O <=> 2-Maleylacetate (R06838, EC 3.1.1.45). Catalysed by carboxymethylenebutenolidase: I6G47_29290.
- 4-Chlorocatechol => 3-Chloro-cis,cis-muconate. 4-Chlorocatechol + Oxygen <=> 3-Chloro-cis,cis-muconate (R04258, EC 1.13.11.1). Catalysed by catechol 1,2-dioxygenase: I6G47_14960.
- cis-4-Carboxymethylenebut-2-en-4-olide => 2-Maleylacetate. cis-4-Carboxymethylenebut-2-en-4-olide + H2O <=> 2-Maleylacetate (R03893, EC 3.1.1.45). Catalysed by carboxymethylenebutenolidase: I6G47_29290.
- 3-Chloro-cis,cis-muconate => Protoanemonin. 3-Chloro-cis,cis-muconate <=> Protoanemonin + Hydrochloric acid + CO2 (R05390, EC 5.5.1.1). Catalysed by muconate cycloisomerase: I6G47_14945.
- Protoanemonin => cis-Acetylacrylate. Protoanemonin + H2O <=> cis-Acetylacrylate (R05510, EC 3.1.1.45). Catalysed by carboxymethylenebutenolidase: I6G47_29290.
- beta-1,2,3,4,5,6-Hexachlorocyclohexane => beta-2,3,4,5,6-Pentachlorocyclohexanol. beta-1,2,3,4,5,6-Hexachlorocyclohexane + H2O <=> beta-2,3,4,5,6-Pentachlorocyclohexanol + Hydrochloric acid (R07669, EC 3.8.1.5). Catalysed by haloalkane dehalogenase: tadA.
- beta-2,3,4,5,6-Pentachlorocyclohexanol => beta-2,3,5,6-Tetrachloro-1,4-cyclohexanediol. beta-2,3,4,5,6-Pentachlorocyclohexanol + H2O <=> beta-2,3,5,6-Tetrachloro-1,4-cyclohexanediol + Hydrochloric acid (R07670, EC 3.8.1.5). Catalysed by haloalkane dehalogenase: tadA.
- Tetrachlorocatechol => Tetrachloro-cis,cis-muconate. Tetrachlorocatechol + Oxygen <=> Tetrachloro-cis,cis-muconate (R09134, EC 1.13.11.1). Catalysed by catechol 1,2-dioxygenase: I6G47_14960.
- 2,3,5-Trichlorodienelactone => 2,3,5-Trichloromaleylacetate. 2,3,5-Trichlorodienelactone + H2O <=> 2,3,5-Trichloromaleylacetate (R09136, EC 3.1.1.45). Catalysed by carboxymethylenebutenolidase: I6G47_29290.
- 2,3,5-Trichloromaleylacetate => 2,4-Dichloro-3-oxoadipate. 2,3,5-Trichloromaleylacetate + 2 NADH + 2 H+ <=> 2,4-Dichloro-3-oxoadipate + 2 NAD+ + Hydrochloric acid (R09137, EC 1.3.1.32). Catalysed by maleylacetate reductase: I6G47_32010, I6G47_32135, I6G47_33665.
- 2,3,5-Trichloromaleylacetate => 2,4-Dichloro-3-oxoadipate. 2,3,5-Trichloromaleylacetate + 2 NADPH + 2 H+ <=> 2,4-Dichloro-3-oxoadipate + 2 NADP+ + Hydrochloric acid (R09138, EC 1.3.1.32). Catalysed by maleylacetate reductase: I6G47_32010, I6G47_32135, I6G47_33665.
